# Terpenoid backbone biosynthesis - Calonectris borealis (Cory's shearwater)
KEGG pathway cbor00900
Organism: Calonectris borealis (Cory's shearwater) (Eukaryotes > Animals > Birds > other Neoaves)
Projected from a reference pathway through KEGG orthologs, so not all of it need apply to this organism.
Only part of this genome's gene assignments is listed here.
Class: Metabolism > Metabolism of terpenoids and polyketides

[C5 isoprenoid biosynthesis, mevalonate pathway (module M00095, complete in this genome)]
1) Acetyl-CoA <=> Acetoacetyl-CoA. 2 Acetyl-CoA <=> CoA + Acetoacetyl-CoA (R00238, EC 2.3.1.9). Catalysed by acetyl-CoA C-acetyltransferase: ACAT1 (142077829), ACAT2 (142080580).
2) Acetoacetyl-CoA + Acetyl-CoA => (S)-3-Hydroxy-3-methylglutaryl-CoA. (S)-3-Hydroxy-3-methylglutaryl-CoA + CoA <=> Acetyl-CoA + H2O + Acetoacetyl-CoA (R01978, EC 2.3.3.10). Catalysed by hydroxymethylglutaryl-CoA synthase: 142074695, HMGCS1 (142075715), HMGCS2 (142085282).
3) (S)-3-Hydroxy-3-methylglutaryl-CoA => (R)-Mevalonate. (R)-Mevalonate + CoA + 2 NADP+ <=> (S)-3-Hydroxy-3-methylglutaryl-CoA + 2 NADPH + 2 H+ (R02082, EC 1.1.1.34). Catalysed by hydroxymethylglutaryl-CoA reductase (NADPH): 142074847, HMGCR (142075812).
4) (R)-Mevalonate => (R)-5-Phosphomevalonate. ATP + (R)-Mevalonate <=> ADP + (R)-5-Phosphomevalonate (R02245, EC 2.7.1.36). Catalysed by mevalonate kinase: MVK (142090128).
5) (R)-5-Phosphomevalonate => (R)-5-Diphosphomevalonate. ATP + (R)-5-Phosphomevalonate <=> ADP + (R)-5-Diphosphomevalonate (R03245, EC 2.7.4.2). Catalysed by phosphomevalonate kinase: PMVK (142094283).
6) (R)-5-Diphosphomevalonate => Isopentenyl diphosphate. ATP + (R)-5-Diphosphomevalonate <=> ADP + Orthophosphate + Isopentenyl diphosphate + CO2 (R01121, EC 4.1.1.33). Catalysed by diphosphomevalonate decarboxylase: MVD (142087408).
7) Isopentenyl diphosphate <=> Dimethylallyl diphosphate (R01123, EC 5.3.3.2). Catalysed by isopentenyl-diphosphate Delta-isomerase: IDI1 (142079611).

[C10-C20 isoprenoid biosynthesis, non-plant eukaryotes (module M00367, complete in this genome)]
1) Dimethylallyl diphosphate + Isopentenyl diphosphate => Geranyl diphosphate. Dimethylallyl diphosphate + Isopentenyl diphosphate <=> Diphosphate + Geranyl diphosphate (R01658, EC 2.5.1.1). Catalysed by farnesyl diphosphate synthase: FDPS (142094136); geranylgeranyl diphosphate synthase, type III: GGPS1 (142080673).
2) Geranyl diphosphate + Isopentenyl diphosphate => trans,trans-Farnesyl diphosphate. Geranyl diphosphate + Isopentenyl diphosphate <=> Diphosphate + trans,trans-Farnesyl diphosphate (R02003, EC 2.5.1.10). Catalysed by farnesyl diphosphate synthase: FDPS; geranylgeranyl diphosphate synthase, type III: GGPS1.
3) trans,trans-Farnesyl diphosphate + Isopentenyl diphosphate => Geranylgeranyl diphosphate. trans,trans-Farnesyl diphosphate + Isopentenyl diphosphate <=> Diphosphate + Geranylgeranyl diphosphate (R02061, EC 2.5.1.29). Catalysed by geranylgeranyl diphosphate synthase, type III: GGPS1.

[Further reactions]
  trans,trans-Farnesyl diphosphate => ditrans,polycis-Polyprenyl diphosphate. trans,trans-Farnesyl diphosphate + n Isopentenyl diphosphate <=> ditrans,polycis-Polyprenyl diphosphate + n Diphosphate (R05556, EC 2.5.1.87). Catalysed by ditrans,polycis-polyprenyl diphosphate synthase: DHDDS (142092879); dehydrodolichyl diphosphate syntase complex subunit NUS1: NUS1 (142080409).
  trans,trans-Farnesyl diphosphate => all-trans-Decaprenyl diphosphate. trans,trans-Farnesyl diphosphate + 7 Isopentenyl diphosphate <=> all-trans-Decaprenyl diphosphate + 7 Diphosphate (R09249, EC 2.5.1.91). Catalysed by decaprenyl-diphosphate synthase subunit 1: PDSS1 (142079564); decaprenyl-diphosphate synthase subunit 2: PDSS2 (142080348).
  trans,trans-Farnesyl diphosphate => S-Farnesyl protein. trans,trans-Farnesyl diphosphate + Protein-cysteine <=> S-Farnesyl protein + Diphosphate (R09844, EC 2.5.1.58). Catalysed by protein farnesyltransferase subunit beta: FNTB (142088314); protein farnesyltransferase/geranylgeranyltransferase type-1 subunit alpha: FNTA (142075581).
  S-Farnesyl protein => Protein C-terminal S-farnesyl-L-cysteine. S-Farnesyl protein + H2O <=> Protein C-terminal S-farnesyl-L-cysteine + Peptide (R09845, EC 3.4.24.84). Catalysed by STE24 endopeptidase: ZMPSTE24 (142092981); intramembrane prenyl-peptidase: RCE1 (142074526).
  Protein C-terminal S-farnesyl-L-cysteine => Protein C-terminal S-farnesyl-L-cysteine methyl ester. S-Adenosyl-L-methionine + Protein C-terminal S-farnesyl-L-cysteine <=> S-Adenosyl-L-homocysteine + Protein C-terminal S-farnesyl-L-cysteine methyl ester (R04496, EC 2.1.1.100). Catalysed by protein-S-isoprenylcysteine O-methyltransferase: ICMT (142092316).
  Farnesylcysteine => 2-trans,6-trans-Farnesal. Farnesylcysteine + Oxygen + H2O <=> 2-trans,6-trans-Farnesal + L-Cysteine + Hydrogen peroxide (R09562, EC 1.8.3.5, 1.8.3.6). Catalysed by prenylcysteine oxidase / farnesylcysteine lyase: PCYOX1 (142093512).

[Modules complete in this genome]
  C10-C20 isoprenoid biosynthesis, non-plant eukaryotes (M00367)
  C5 isoprenoid biosynthesis, mevalonate pathway (M00095)
